Organism: Caenorhabditis elegans

Inferred computationally, by protein orthology, from the curated human pathway; names of forms and residue numbers follow that pathway's proteins.

Steps in order:

Reaction 1: RFC binding displaces Pol Alpha
Inputs: RFC Heteropentamer + RNA primer-DNA primer:origin duplex
Outputs: RFC Heteropentamer:RNA primer-DNA primer:origin duplex
Takes place in: nucleoplasm
Where:
  RFC Heteropentamer = complex of rfc-3, rfc-1, RFC4 (rfc-4), rfc-2, RFC5 (F44B9.8)
  RNA primer-DNA primer:origin duplex = complex of DNA primer, RNA primer:origin duplex:DNA polymerase alpha:primase complex
  RNA primer:origin duplex:DNA polymerase alpha:primase complex = complex of ARS, RNA primer, DNA polymerase alpha:primase
  DNA polymerase alpha:primase = complex of POLA1, div-1, PRIM1:PRIM2
  PRIM1:PRIM2 = complex of PRIM2 (pri-2), pri-1
  RFC Heteropentamer:RNA primer-DNA primer:origin duplex = complex of RFC Heteropentamer, RNA primer-DNA primer:origin duplex
Evidence (PubMed): 24533124, 16525505, 10656792, 10329413, 10656791, 12930902, 8954124, 20505337, 23133398, 1671046
Follows, from another pathway: The polymerase component of DNA polymerase alpha:primase synthesizes a 20-nucleotide primer at the origin
Leads to: step 2

Reaction 2: Loading of PCNA - Sliding Clamp Formation
Inputs: PCNA homotrimer + ATP + RFC Heteropentamer:RNA primer-DNA primer:origin duplex
Outputs: RFC Heteropentamer:RNA primer-DNA primer:origin duplex:PCNA homotrimer + ADP
Takes place in: nucleoplasm
Where:
  PCNA homotrimer = complex of 3 pcn-1
  RFC Heteropentamer:RNA primer-DNA primer:origin duplex:PCNA homotrimer = complex of PCNA homotrimer, RFC Heteropentamer:RNA primer-DNA primer:origin duplex
Evidence (PubMed): 2165567, 9660172
Leads to: step 3

Reaction 3: RFC dissociates after sliding clamp formation
Inputs: RFC Heteropentamer:RNA primer-DNA primer:origin duplex:PCNA homotrimer
Outputs: RFC Heteropentamer + RNA primer-DNA primer:origin duplex:PCNA
Takes place in: nucleoplasm
Where:
  RNA primer-DNA primer:origin duplex:PCNA = complex of PCNA homotrimer, RNA primer-DNA primer:origin duplex
Evidence (PubMed): 9822671
Leads to: step 4

Reaction 4: Formation of Processive Complex
Inputs: RNA primer-DNA primer:origin duplex:PCNA + DNA Polymerase delta tetramer
Outputs: Processive complex
Takes place in: nucleoplasm
Where:
  DNA Polymerase delta tetramer = complex of POLD1 (pold-1), POLD3 (R04F11.3), POLD2 (pold-2), Ghost homologue of POLD4
  Processive complex = complex of RNA primer-DNA primer:origin duplex:PCNA, DNA Polymerase delta tetramer
Evidence (PubMed): 7713898, 10751307, 1974050, 20826785, 1682322, 9191022, 7378348, 8104944, 1671046
Leads on, in another pathway, to: Formation of Okazaki fragments

Members (13): C7IVS4, F44B9.8, R04F11.3, div-1, pcn-1, pold-1, pold-2, pri-1, pri-2, rfc-1, rfc-2, rfc-3, rfc-4

These steps make up the pathway: Polymerase switching
Reactome R-CEL-69091

Parent pathway: Leading Strand Synthesis; Lagging Strand Synthesis

Evidence (PubMed): 1967833, 1670772, 1671046